C21-steroid hormone metabolism in Rhinoptilus africanus

Class: Lipid metabolism. Proteins placed by automatic annotation (unreviewed entries).

Member: cholesterol monooxygenase (side-chain-cleaving) (EC 1.14.15.6). Genes: Cyp11a1_0 (RHIAFR_R07803, A0A7L1IYW3), Cyp11a1_1 (RHIAFR_R15010, A0A7L1J1H9)
  6 reduced [adrenodoxin] + cholesterol + 3 O2 + 6 H(+) = 4-methylpentanal + pregnenolone + 6 oxidized [adrenodoxin] + 4 H2O [RHEA:35739]
